Organism: Cytophaga hutchinsonii ATCC 33406. Proteins placed by automatic annotation (unreviewed entries).

Sub-pathway: 2-amino-4-hydroxy-6-hydroxymethyl-7,8-dihydropteridine diphosphate from 7,8-dihydroneopterin triphosphate
Step 3 of 4: dihydroneopterin aldolase (EC 4.1.2.25). Genes: folQ (CHU_0761, A0A6N4SNZ9)
  7,8-dihydroneopterin = 6-hydroxymethyl-7,8-dihydropterin + glycolaldehyde [RHEA:10540]

Sub-pathway: 7,8-dihydrofolate from 2-amino-4-hydroxy-6-hydroxymethyl-7,8-dihydropteridine diphosphate and 4-aminobenzoate
Step 1 of 2: dihydropteroate synthase (EC 2.5.1.15). Genes: folP (CHU_3223, A0A6N4SVH5)
  (7,8-dihydropterin-6-yl)methyl diphosphate + 4-aminobenzoate = 7,8-dihydropteroate + diphosphate [RHEA:19949]

Sub-pathway: 5,6,7,8-tetrahydrofolate from 7,8-dihydrofolate
Step 1 of 1: dihydrofolate reductase (EC 1.5.1.3). Genes: folA (CHU_1569, A0A6N4SR77)
  (6S)-5,6,7,8-tetrahydrofolate + NADP(+) = 7,8-dihydrofolate + NADPH + H(+) [RHEA:15009]

Not placed at a step:
Other members. Genes: folK (CHU_2468, A0A6N4STH1)

Pathway: tetrahydrofolate biosynthesis (cofactor biosynthesis) in Cytophaga hutchinsonii ATCC 33406.
